quinapril pharmacodynamics pathway
Mus musculus, Rat Genome Database Pathway Ontology annotations

The pathway of quinapril-target interaction and of the biochemical or physiological responses to drug. The drug is an ACE inhibitor used for the treatment of hypertension and also for other cardiovascular and kidney diseases. Genetic variations can cause differences in the response of the organism to the drug.

Identifier: PW:0001715
Parent terms: is a ACE inhibitor pharmacodynamics pathway; is a quinapril drug pathway
Evidence codes: ISO sequence orthology

Genes annotated directly: ISO from SMPDB (4):
- Ace (angiotensin I converting enzyme)
- Ren1 (renin 1 structural)
- Agtr1a (angiotensin II receptor, type 1a)
- Agt (angiotensinogen)
